EMBL GEMs Rhodococcus aetherivorans IcdP1: Fatty Acid Degradation
Organism: Rhodococcus aetherivorans IcdP1
3 reactions and 10 genes.
The model file names no subsystems; reactions are grouped by the subsystem or pathway that their identifiers have in BiGG, VMH, KEGG or MetaCyc, so a group may be only a fragment of its pathway.

1. Acyl-CoA dehydrogenase (butanoyl-CoA) (ACOAD1), EC 1.3.99.2
   Crotonoyl-CoA + H+ + Nicotinamide adenine dinucleotide - reduced => Butanoyl-CoA + Nicotinamide adenine dinucleotide  (cytosol)
   Genes: OCS65_RS04985 or OCS65_RS10380 or OCS65_RS25725 or WP_050034730.1 or WP_050035625.1

2. Acyl-CoA dehydrogenase (hexanoyl-CoA) (ACOAD2), EC 1.3.1.44
   H+ + Trans-Hex-2-enoyl-CoA + Nicotinamide adenine dinucleotide - reduced => Hexanoyl-CoA (n-C6:0CoA) + Nicotinamide adenine dinucleotide  (cytosol)
   Genes: OCS65_RS04985 or WP_050034730.1 or WP_050035625.1

3. Fatty acid  CoA ligase  tetradecanoate (FACOAL140)
   ATP + Coenzyme A + Tetradecanoate (n-C14:0) => AMP + Diphosphate + Tetradecanoyl-CoA (n-C14:0CoA)  (cytosol)
   Genes: WP_029542107.1 or WP_050035314.1 or WP_050035551.1 or WP_050036011.1 or WP_082120233.1

Genes: OCS65_RS04985, OCS65_RS10380, OCS65_RS25725, WP_050034730.1, WP_050035625.1, WP_029542107.1, WP_050035314.1, WP_050035551.1, WP_050036011.1, WP_082120233.1